MapMan bin: Protein biosynthesis > ribosome biogenesis > large ribosomal subunit (LSU) > LSU processome > pre-60S ribosomal subunit nuclear assembly > regulatory GTPase (NOG1)
Species: Spirodela polyrhiza
Database: MapMan bin assignment (MapMan store resource 545)
Identifier: 17.1.2.2.1.14
Parent bin: Protein biosynthesis > ribosome biogenesis > large ribosomal subunit (LSU) > LSU processome > pre-60S ribosomal subunit nuclear assembly

Genes assigned to this bin (1):
- spipo8g0069100
